Pantothenate and CoA biosynthesis - Geotalea daltonii
KEGG pathway geo00770
Organism: Geotalea daltonii (Prokaryotes > Bacteria > Thermodesulfobacteriota > Geotalea)
The steps and any description are KEGG's general ones. This genome's genes are matched to them by orthology.
Class: Metabolism > Metabolism of cofactors and vitamins

## Coenzyme A biosynthesis, pantothenate => CoA (module M00120, complete in this genome)
1. Pantothenate => D-4'-Phosphopantothenate. ATP + Pantothenate <=> ADP + D-4'-Phosphopantothenate (R03018, EC 2.7.1.33). Catalysed by type III pantothenate kinase: coaX (Geob_2385).
2. D-4'-Phosphopantothenate => (R)-4'-Phosphopantothenoyl-L-cysteine. CTP + D-4'-Phosphopantothenate + L-Cysteine <=> CMP + Diphosphate + (R)-4'-Phosphopantothenoyl-L-cysteine (R04231, EC 6.3.2.5). Catalysed by phosphopantothenoylcysteine decarboxylase / phosphopantothenate---cysteine ligase: coaBC (Geob_3527).
3. (R)-4'-Phosphopantothenoyl-L-cysteine => Pantetheine 4'-phosphate. (R)-4'-Phosphopantothenoyl-L-cysteine <=> Pantetheine 4'-phosphate + CO2 (R03269, EC 4.1.1.36). Catalysed by phosphopantothenoylcysteine decarboxylase / phosphopantothenate---cysteine ligase: coaBC.
4. Pantetheine 4'-phosphate <=> Dephospho-CoA. ATP + Pantetheine 4'-phosphate <=> Diphosphate + Dephospho-CoA (R03035, EC 2.7.7.3). Catalysed by pantetheine-phosphate adenylyltransferase: coaD (Geob_3284).
5. Dephospho-CoA => CoA. ATP + Dephospho-CoA <=> ADP + CoA (R00130, EC 2.7.1.24). Catalysed by dephospho-CoA kinase: Geob_1604.

## Pantothenate biosynthesis, valine/L-aspartate => pantothenate (module M00119, partly present)
1. L-Valine <=> 3-Methyl-2-oxobutanoic acid. L-Valine + 2-Oxoglutarate <=> 3-Methyl-2-oxobutanoic acid + L-Glutamate (R01214, EC 2.6.1.42). Catalysed by branched-chain amino acid aminotransferase: ilvE (Geob_0794).
2. 3-Methyl-2-oxobutanoic acid => 2-Dehydropantoate. 5,10-Methylenetetrahydrofolate + 3-Methyl-2-oxobutanoic acid + H2O <=> Tetrahydrofolate + 2-Dehydropantoate (R01226, EC 2.1.2.11). Catalysed by 3-methyl-2-oxobutanoate hydroxymethyltransferase: panB (Geob_2877).
3. 2-Dehydropantoate <=> (R)-Pantoate. (R)-Pantoate + NADP+ <=> 2-Dehydropantoate + NADPH + H+ (R02472, EC 1.1.1.169). Catalysed by 2-dehydropantoate 2-reductase: Geob_0157, Geob_2995.
4. New starting compound: L-Aspartate => beta-Alanine. Reaction R00489. No gene is listed for this step.
5. (R)-Pantoate + beta-Alanine => Pantothenate. ATP + (R)-Pantoate + beta-Alanine <=> AMP + Diphosphate + Pantothenate (R02473, EC 6.3.2.1). Catalysed by pantoate--beta-alanine ligase: panC (Geob_2876).

## Further reactions
- Pantetheine 4'-phosphate <=> Dephospho-CoA. Dephospho-CoA + H2O <=> Pantetheine 4'-phosphate + AMP (R03036, EC 3.6.1.9). Catalysed by nucleoside triphosphate diphosphatase: mazG (Geob_1879).
- CoA + Apo-[acyl-carrier protein] => Acyl-carrier protein + Adenosine 3',5'-bisphosphate. CoA + Apo-[acyl-carrier protein] <=> Adenosine 3',5'-bisphosphate + Acyl-carrier protein (R01625, EC 2.7.8.7, 2.7.8.-). Catalysed by holo-[acyl-carrier protein] synthase: acpS-1 (Geob_2943); 4'-phosphopantetheinyl transferase: acpS-2 (Geob_3153).
- Acyl-carrier protein => Pantetheine 4'-phosphate + Apo-[acyl-carrier protein]. Acyl-carrier protein + H2O <=> Pantetheine 4'-phosphate + Apo-[acyl-carrier protein] (R01623, EC 3.1.4.14). Catalysed by acyl carrier protein phosphodiesterase: acpH (Geob_1933).
- Pyruvate => (S)-2-Acetolactate. (S)-2-Acetolactate + CO2 <=> 2 Pyruvate (R00226, EC 2.2.1.6). Catalysed by acetolactate synthase I/II/III large subunit: ilvI (Geob_1509); acetolactate synthase I/III small subunit: ilvH (Geob_1508).
- (S)-2-Acetolactate => (R)-2,3-Dihydroxy-3-methylbutanoate. (R)-2,3-Dihydroxy-3-methylbutanoate + NADP+ <=> (S)-2-Acetolactate + NADPH + H+ (R04439, EC 1.1.1.86). Catalysed by ketol-acid reductoisomerase: ilvC (Geob_1507).
- (R)-2,3-Dihydroxy-3-methylbutanoate => 3-Methyl-2-oxobutanoic acid. (R)-2,3-Dihydroxy-3-methylbutanoate <=> 3-Methyl-2-oxobutanoic acid + H2O (R04441, EC 4.2.1.9). Catalysed by dihydroxy-acid dehydratase: ilvD (Geob_1510).
- Pantetheine => Pantetheine 4'-phosphate. ATP + Pantetheine <=> ADP + Pantetheine 4'-phosphate (R02971, EC 2.7.1.33). Catalysed by type III pantothenate kinase: coaX.
- N-((R)-Pantothenoyl)-L-cysteine => (R)-4'-Phosphopantothenoyl-L-cysteine. ATP + N-((R)-Pantothenoyl)-L-cysteine <=> ADP + (R)-4'-Phosphopantothenoyl-L-cysteine (R04391, EC 2.7.1.33). Catalysed by type III pantothenate kinase: coaX.

## Modules complete in this genome
- Valine/isoleucine biosynthesis, pyruvate => valine / 2-oxobutanoate => isoleucine (M00019)
- Coenzyme A biosynthesis, pantothenate => CoA (M00120)
